A KEGG organism pathway
Organism: Streptococcus rubneri (Prokaryotes > Bacteria > Bacilli > Streptococcus)
The steps and any description are KEGG's general ones. This genome's genes are matched to them by orthology.
Only part of this genome's gene assignments is listed here.

Genes
- pnp (LPB404_09165): polyribonucleotide nucleotidyltransferase [K00962; EC 2.7.7.8]
- dnaB (LPB404_00645): replicative DNA helicase [K02314; EC 5.6.2.3]
- dnaG (LPB404_04430): DNA primase [K02316; EC 2.7.7.101]
- polA (LPB404_01540): DNA polymerase I [K02335; EC 2.7.7.7]
- LPB404_04465: DNA polymerase III subunit alpha [K02337; EC 2.7.7.7]
- dnaN (LPB404_00810): DNA polymerase III subunit beta [K02338; EC 2.7.7.7]
- holA (LPB404_04070): DNA polymerase III subunit delta [K02340; EC 2.7.7.7]
- LPB404_07995: DNA polymerase III subunit delta' [K02341; EC 2.7.7.7]
- LPB404_09450: 3'-5' exonuclease [K02342; EC 2.7.7.7]
- dnaX (LPB404_04655): DNA polymerase III subunit gamma/tau [K02343; EC 2.7.7.7]
- LPB404_02000: single-stranded DNA-binding protein [K03111]
- LPB404_08730: single-stranded DNA-binding protein [K03111]
- LPB404_08325: DNA helicase [K03346]
- ruvA (LPB404_00475): Holliday junction branch migration protein RuvA [K03550]
- ruvB (LPB404_01165): Holliday junction branch migration DNA helicase RuvB [K03551; EC 5.6.2.4]
- recA (LPB404_00455): recombinase RecA [K03553]
- recX (LPB404_03310): recombination regulator RecX [K03565]
- LPB404_09365: ATP-dependent RecD-like DNA helicase [K03581; EC 3.1.11.5]
- recO (LPB404_01015): DNA repair protein RecO [K03584]
- recF (LPB404_00735): DNA replication/repair protein RecF [K03629]
- recN (LPB404_03610): DNA repair protein RecN [K03631]
- recG (LPB404_08605): ATP-dependent DNA helicase RecG [K03655; EC 5.6.2.4]
- pcrA (LPB404_04490): DNA helicase PcrA [K03657; EC 5.6.2.4]
- recU (LPB404_03105): Holliday junction resolvase RecU [K03700]
- LPB404_02440: PolC-type DNA polymerase III [K03763; EC 2.7.7.7]
- LPB404_03155: primosomal protein N' [K04066; EC 5.6.2.4]
- recR (LPB404_03920): recombination mediator RecR [K06187]
- recJ (LPB404_04810): single-stranded-DNA-specific exonuclease RecJ [K07462; EC 3.1.-.-]
- dnaI (LPB404_08320): primosomal protein DnaI [K11144]
- addA (LPB404_04760): helicase-exonuclease AddAB subunit AddA [K16898; EC 5.6.2.4, 3.1.-.-]
- rexB (LPB404_04755): ATP-dependent nuclease subunit B [K16899; EC 5.6.2.4, 3.1.-.-]

Name of this pathway: Homologous recombination - Streptococcus rubneri
KEGG pathway srun03440
Class: Genetic Information Processing > Replication and repair

Homologous recombination (HR) is essential for the accurate repair of DNA double-strand breaks (DSBs), potentially lethal lesions. HR takes place in the late S-G2 phase of the cell cycle and involves the generation of a single-stranded region of DNA, followed by strand invasion, formation of a Holliday junction, DNA synthesis using the intact strand as a template, branch migration and resolution. It is investigated that RecA/Rad51 family proteins play a central role. The breast cancer susceptibility protein Brca2 and the RecQ helicase BLM (Bloom syndrome mutated) are tumor suppressors that maintain genome integrity, at least in part, through HR.
